Protein lipoylation via endogenous pathway in Flavobacterium nackdongense

Class: Protein modification. Proteins placed by automatic annotation (unreviewed entries).

Sub-pathway: protein N(6)-(lipoyl)lysine from octanoyl-[acyl-carrier-protein]
Step 1 of 2: lipoyl(octanoyl) transferase (EC 2.3.1.181). Genes: lipB (E1750_07110, A0A4P6Y9C0)
  octanoyl-[ACP] + L-lysyl-[protein] = N(6)-octanoyl-L-lysyl-[protein] + holo-[ACP] + H(+) [RHEA:17665]
Step 2 of 2: lipoyl synthase (EC 2.8.1.8). Genes: lipA (E1750_04505, A0A4P6YBE7)
  [[Fe-S] cluster scaffold protein carrying a second [4Fe-4S](2+) cluster] + N(6)-octanoyl-L-lysyl-[protein] + 2 oxidized [2Fe-2S]-[ferredoxin] + 2 S-adenosyl-L-methionine + 4 H(+) = [[Fe-S] cluster scaffold protein] + N(6)-[(R)-dihydrolipoyl]-L-lysyl-[protein] + 4 Fe(3+) + 2 hydrogen sulfide + 2 5'-deoxyadenosine + 2 L-methionine + 2 reduced [2Fe-2S]-[ferredoxin] [RHEA:16585]
